L-tryptophan degradation via kynurenine pathway in Hortaea werneckii EXF-2000

Class: Amino-acid degradation. Proteins placed by automatic annotation (unreviewed entries).

Sub-pathway: L-kynurenine from L-tryptophan
Step 2 of 2: arylformamidase (EC 3.5.1.9). Genes: BTJ68_02756 (A0A1Z5TMV8)
  N-formyl-L-kynurenine + H2O = L-kynurenine + formate + H(+) [RHEA:13009]
